Central Metabolism in Sphaerochaeta globosa str Buddy
Subsystem of EMBL GEMs Sphaerochaeta globosa str Buddy, a genome-scale metabolic model of Sphaerochaeta globosa str Buddy. It holds 4 reactions and 4 genes.
The model file names no subsystems; reactions are grouped by the subsystem or pathway that their identifiers have in BiGG, VMH, KEGG or MetaCyc, so a group may be only a fragment of its pathway.

1. Inositol 2-dehydrogenase (INS2D), EC 1.1.1.18
   Myo-Inositol + NAD+ => H+ + NADH + 2-Inosose  (cytosol)
   Genes: WP_013605789.1 or WP_013608663.1

2. Pyruvate synthase (POR)
   CoA + Pyruvate + Ferredoxin (oxidized form 4:2) => Acetyl-CoA + CO2 + H+ + Ferredoxin (reduced form 4:2)  (cytosol)
   Genes: WP_013605762.1

3. Pyruvate,phosphate dikinase. (PPDK), EC 2.7.9.1
   ATP + Phosphate + Pyruvate => AMP + H+ + Phosphoenolpyruvate + Diphosphate  (cytosol)
   Genes: WP_013606966.1

4. Ribulose-bisphosphate carboxylase (RBPC), EC 4.1.1.39
   CO2 + H2O + D-Ribulose 1,5-bisphosphate => 2 3-Phospho-D-glycerate + 2 H+  (cytosol)